EMBL GEMs Porphyrobacter neustonensis DSM 9434: Transport, Outer Membrane Porin
Organism: Porphyrobacter neustonensis DSM 9434
60 reactions and 4 genes.
The model file names no subsystems; reactions are grouped by the subsystem or pathway that their identifiers have in BiGG, VMH, KEGG or MetaCyc, so a group may be only a fragment of its pathway.

- Acetate [extracellular space] <=> Acetate [periplasm]. Acetate transport via diffusion (extracellular to periplasm), encoded by WP_068350059.1 or WP_068351226.1.
- D-Alanyl-D-alanine [extracellular space] <=> D-Alanyl-D-alanine [periplasm]. D-alanyl-D-alanine (DalaDala) transport via diffusion (extracellular to periplasm), no gene assigned.
- L-Asparagine [extracellular space] <=> L-Asparagine [periplasm]. L-asparagine transport via diffusion (extracellular to periplasm), no gene assigned.
- Arsenite [extracellular space] <=> Arsenite [periplasm]. Arsenite transport via diffusion (extracellular to periplasm), no gene assigned.
- Butanesulfonate [extracellular space] <=> Butanesulfonate [periplasm]. Butanesulfonate transport via diffusion (extracellular to periplasm), encoded by WP_068350059.1 or WP_068351226.1.
- Butyrate (n-C4:0) [extracellular space] <=> Butyrate (n-C4:0) [periplasm]. Butyrate transport via diffusion (extracellular to periplasm), encoded by WP_068350059.1 or WP_068351226.1.
- Calcium [extracellular space] <=> Calcium [periplasm]. Calcium (Ca+2) transport via diffusion (extracellular to periplasm) (EC 3.6.3.8), encoded by WP_068350059.1 or WP_068351226.1.
- Cadmium [extracellular space] <=> Cadmium [periplasm]. Cadmium (Cd+2) transport via diffusion (extracellular to periplasm), encoded by WP_068350059.1 or WP_068351226.1.
- Chloride [extracellular space] <=> Chloride [periplasm]. Chloride (Cl-1) transport via diffusion (extracellular to periplasm), encoded by WP_068350059.1 or WP_068351226.1.
- CO2 [extracellular space] <=> CO2 [periplasm]. CO2 transport via diffusion (extracellular to periplasm), encoded by WP_068350059.1 or WP_068351226.1.
- Co2+ [extracellular space] <=> Co2+ [periplasm]. Cobalt (Co+2) transport via diffusion (extracellular to periplasm), encoded by WP_068350059.1 or WP_068351226.1.
- Cu2+ [extracellular space] <=> Cu2+ [periplasm]. Copper (Cu+2) transport via diffusion (extracellular to periplasm), encoded by WP_068350059.1 or WP_068351226.1.
- Cu+ [extracellular space] <=> Cu+ [periplasm]. Copper (Cu+1) transport via diffusion (extracellular to periplasm), encoded by WP_068350059.1 or WP_068351226.1.
- L-Cysteine [extracellular space] <=> L-Cysteine [periplasm]. L-cysteine transport via diffusion (extracellular to periplasm), no gene assigned.
- D-Alanine [extracellular space] <=> D-Alanine [periplasm]. D-Alanine transport via diffusion (extracellular to periplasm), no gene assigned.
- Decanoate (n-C10:0) [extracellular space] <=> Decanoate (n-C10:0) [periplasm]. Decanoate transport via diffusion (extracellular to periplasm), no gene assigned.
- Ethanolamine [extracellular space] <=> Ethanolamine [periplasm]. Ethanolamine transport via diffusion (extracellular), no gene assigned.
- Ethanesulfonate [extracellular space] <=> Ethanesulfonate [periplasm]. Ethanesulfonate transport via diffusion (extracellular to periplasm), encoded by WP_068350059.1 or WP_068351226.1.
- Ethanol [extracellular space] <=> Ethanol [periplasm]. Ethanol transport via diffusion (extracellular to periplasm), encoded by WP_068350059.1 or WP_068351226.1.
- Fe2+ [extracellular space] <=> Fe2+ [periplasm]. Iron (II) transport via diffusion (extracellular to periplasm), encoded by WP_068350059.1 or WP_068351226.1.
- Fe3+ [extracellular space] <=> Fe3+ [periplasm]. Iron (III) transport via diffusion (extracellular to periplasm), encoded by WP_068350059.1 or WP_068351226.1.
- Formate [extracellular space] <=> Formate [periplasm]. Formate transport via diffusion (extracellular to periplasm), encoded by WP_068350059.1 or WP_068351226.1.
- L-Fucose [extracellular space] <=> L-Fucose [periplasm]. L-fucose transport via diffusion (extracellular to periplasm), no gene assigned.
- Sn-Glycero-3-phosphocholine [extracellular space] <=> Sn-Glycero-3-phosphocholine [periplasm]. Glycero-3-phosphocholine transport via diffusion (extracellular to periplasm), no gene assigned.
- Sn-Glycero-3-phosphoethanolamine [extracellular space] <=> Sn-Glycero-3-phosphoethanolamine [periplasm]. Glycero-3-phosphoethanolamine transport via diffusion (extracellular to periplasm), no gene assigned.
- D-Galactose [extracellular space] <=> D-Galactose [periplasm]. D-galactose transport via diffusion (extracellular to periplasm), no gene assigned.
- D-Galacturonate [extracellular space] <=> D-Galacturonate [periplasm]. D-galacturonate transport via diffusion (extracellular to periplasm), encoded by WP_068350059.1 or WP_068351226.1.
- D-Gluconate [extracellular space] <=> D-Gluconate [periplasm]. D-gluconate transport via diffusion (extracellular to periplasm), no gene assigned.
- D-Glucuronate [extracellular space] <=> D-Glucuronate [periplasm]. D-glucuronat transport via diffusion (extracellular to periplasm), encoded by WP_068350059.1 or WP_068351226.1.
- Glycerol [extracellular space] <=> Glycerol [periplasm]. Glycerol transport via diffusion (extracellular to periplasm), encoded by WP_068350059.1 or WP_068351226.1.
- H2O [extracellular space] <=> H2O [periplasm]. H2O transport via diffusion (extracellular to periplasm), encoded by WP_068349909.1 or WP_068350059.1 or WP_068351226.1 or WP_068352485.1 (can also be spontaneous).
- H2 [extracellular space] <=> H2 [periplasm]. Hydrogen transport via diffusion (extracellular to periplasm), encoded by WP_068350059.1 or WP_068351226.1.
- H+ [extracellular space] <=> H+ [periplasm]. Proton transport via diffusion (extracellular to periplasm), encoded by WP_068350059.1 or WP_068351226.1.
- Hypoxanthine [extracellular space] <=> Hypoxanthine [periplasm]. Hypoxanthine transport via diffusion (extracellular to periplasm), encoded by WP_068350059.1 or WP_068351226.1.
- L-Isoleucine [extracellular space] <=> L-Isoleucine [periplasm]. L-isoleucine transport via diffusion (extracellular to periplasm), encoded by WP_068350059.1 or WP_068351226.1.
- Indole [extracellular space] <=> Indole [periplasm]. Indole transport via diffusion (extracellular to periplasm), no gene assigned.
- Myo-Inositol [extracellular space] <=> Myo-Inositol [periplasm]. Inositol transport via diffusion (extracellular to periplasm), no gene assigned.
- Isethionic acid [extracellular space] <=> Isethionic acid [periplasm]. Isethionate transport via diffusion (extracellular to periplasm), encoded by WP_068350059.1 or WP_068351226.1.
- Potassium [extracellular space] <=> Potassium [periplasm]. Potassium transport via diffusion (extracellular to periplasm), encoded by WP_068350059.1 or WP_068351226.1.
- Lactose [extracellular space] <=> Lactose [periplasm]. Lactose transport via diffusion (extracellular to periplasm), no gene assigned.
- L-Leucine [extracellular space] <=> L-Leucine [periplasm]. L-leucine transport via diffusion (extracellular to periplasm), encoded by WP_068350059.1 or WP_068351226.1.
- Melibiose [extracellular space] <=> Melibiose [periplasm]. Melibiose transport via diffusion (extracellular to periplasm), no gene assigned.
- Methanol [extracellular space] <=> Methanol [periplasm]. Methanol transport via diffusion (extracellular to periplasm), encoded by WP_068350059.1 or WP_068351226.1.
- Magnesium [extracellular space] <=> Magnesium [periplasm]. Magnesium (Mg+2) transport via diffusion (extracellular to periplasm), encoded by WP_068350059.1 or WP_068351226.1.
- Mn2+ [extracellular space] <=> Mn2+ [periplasm]. Manganese (Mn+2) transport via diffusion (extracellular to periplasm), encoded by WP_068350059.1 or WP_068351226.1.
- Sodium [extracellular space] <=> Sodium [periplasm]. Sodium transport via diffusion (extracellular to periplasm), encoded by WP_068350059.1 or WP_068351226.1.
- Ammonium [extracellular space] <=> Ammonium [periplasm]. Ammonia transport via diffusion (extracellular to periplasm), encoded by WP_068350059.1 or WP_068351226.1 (can also be spontaneous).
- Nickel [extracellular space] <=> Nickel [periplasm]. Nickel transport via diffusion (extracellular to periplasm), encoded by WP_068350059.1 or WP_068351226.1.
- Nitrite [extracellular space] <=> Nitrite [periplasm]. Nitrite transport via diffusion (extracellular to periplasm), encoded by WP_068350059.1 or WP_068351226.1.
- Nitrate [extracellular space] <=> Nitrate [periplasm]. Nitrate transport via diffusion (extracellular to periplasm), encoded by WP_068350059.1 or WP_068351226.1.
- Octanoate (n-C8:0) [extracellular space] <=> Octanoate (n-C8:0) [periplasm]. Octanoate transport via diffusion (extracellular to periplasm), no gene assigned.
- Phosphate [extracellular space] <=> Phosphate [periplasm]. Phosphate transport via diffusion (extracellular to periplasm), encoded by WP_068350059.1 or WP_068351226.1.
- Propionate (n-C3:0) [extracellular space] <=> Propionate (n-C3:0) [periplasm]. Propionate transport via diffusion, encoded by WP_068350059.1 or WP_068351226.1.
- L-Prolinylglycine [extracellular space] <=> L-Prolinylglycine [periplasm]. L-Prolinylglycine transport via diffusion (extracellular to periplasm), no gene assigned.
- Pyruvate [extracellular space] <=> Pyruvate [periplasm]. Pyruvate transport via diffusion (extracellular to periplasm), encoded by WP_068350059.1 or WP_068351226.1.
- Shikimate [extracellular space] <=> Shikimate [periplasm]. Shikimate transport via diffusion (extracellular to periplasm), no gene assigned.
- Sulfate [extracellular space] <=> Sulfate [periplasm]. Sulfate transport via diffusion (extracellular to periplasm), encoded by WP_068350059.1 or WP_068351226.1.
- Sulfoacetate [extracellular space] <=> Sulfoacetate [periplasm]. Sulfoaceate transport via diffusion (extracellular to periplasm), encoded by WP_068350059.1 or WP_068351226.1.
- Taurine [extracellular space] <=> Taurine [periplasm]. Taurine transport via diffusion (extracellular to periplasm), encoded by WP_068350059.1 or WP_068351226.1.
- Zinc [extracellular space] <=> Zinc [periplasm]. Zinc (Zn+2) transport via diffusion (extracellular to periplasm), encoded by WP_068350059.1 or WP_068351226.1.

Genes: WP_068350059.1, WP_068351226.1, WP_068349909.1, WP_068352485.1